Carbohydrate-active enzymes of one genome, by CAZy family (locus or protein name [GenBank protein]).
Glycoside Hydrolases (GH) in 15 proteins; GlycosylTransferases (GT) in 47 proteins; Carbohydrate Esterases (CE) in 1 proteins; Carbohydrate-Binding Modules (CBM) in 7 proteins

GH3
  MAL00_06765 [UOG50414.1]
GH5
  MAL00_17815 [UOG50703.1]
GH13
  MAL00_11350 [UOG47669.1]
GH18
  MAL00_09015 [UOG50336.1]
  MAL00_02765 [UOG50362.1]
GH23
  MAL00_03520 [UOG49367.1]
  MAL00_18990 [UOG50646.1]
GH25
  MAL00_12580 [UOG47890.1]
GH31
  MAL00_12310 [UOG47840.1]
GH36
  MAL00_12195 [UOG47819.1]
GH42
  MAL00_00165 [UOG48791.1]
GH102
  MAL00_01260 [UOG48991.1]
GH171
  MAL00_02825 [UOG49256.1]
  MAL00_08030 [UOG50157.1]
GHnc
  MAL00_17350 [UOG48712.1]
GT2
  MAL00_10490 [UOG47507.1]
  MAL00_15445 [UOG48367.1]
  MAL00_12800 [UOG47925.1]
  MAL00_14525 [UOG48220.1]
  MAL00_10485 [UOG47506.1]
  MAL00_07905 [UOG50137.1]
  MAL00_10495 [UOG47508.1]
  MAL00_14410 [UOG48200.1]
  MAL00_10525 [UOG47514.1]
  MAL00_08320 [UOG50209.1]
  MAL00_10530 [UOG47515.1]
  MAL00_10900 [UOG47584.1]
  MAL00_12410 [UOG47858.1]
  MAL00_07820 [UOG50120.1]
  MAL00_10615 [UOG47530.1]
GT2+GT2
  MAL00_10520 [UOG47513.1]
GT4
  MAL00_00750 [UOG48896.1]
  MAL00_15585 [UOG48390.1]
  MAL00_18035 [UOG50746.1]
  MAL00_00745 [UOG48895.1]
  MAL00_09175 [UOG47271.1]
  MAL00_02435 [UOG49192.1]
  MAL00_00755 [UOG48897.1]
  MAL00_10575 [UOG47524.1]
  MAL00_17205 [UOG48685.1]
  MAL00_09470 [UOG47322.1]
GT9
  MAL00_09170 [UOG47270.1]
  MAL00_06275 [UOG50407.1]
GT19
  MAL00_04980 (LpxB) [UOG49624.1]
GT26
  MAL00_07885 [UOG50133.1]
GT28
  MAL00_08130 [UOG50174.1]
GT30
  MAL00_11295 [UOG47658.1]
GT51
  MAL00_02645 [UOG49228.1]
  MAL00_16250 [UOG48508.1]
  MAL00_09100 (PbpC) [UOG47257.1]
  MAL00_05530 [UOG49716.1]
  MAL00_04760 [UOG49589.1]
GT89
  MAL00_07840 [UOG50124.1]
  MAL00_18130 [UOG50763.1]
GT119
  MAL00_11710 (RodA) [UOG47737.1]
  MAL00_08125 [UOG50173.1]
GT121
  MAL00_09180 [UOG50435.1]
  MAL00_08315 [UOG50208.1]
GTnc
  MAL00_10630 [UOG47533.1]
  MAL00_10545 [UOG47518.1]
  MAL00_10765 [UOG47559.1]
  MAL00_18040 [UOG50747.1]
CE11
  MAL00_08435 (LpxC) [UOG50231.1]
CBM48+CBMnc
  MAL00_10095 [UOG47438.1]
CBM50
  MAL00_01420 [UOG49019.1]
  MAL00_17020 [UOG48650.1]
  MAL00_09760 [UOG50441.1]
  MAL00_12975 [UOG47955.1]
CBM50+CBM50
  MAL00_04750 [UOG49587.1]

The entry described above is Leptospira noguchii IP1611024.